A KEGG organism pathway
Organism: Ochotona curzoniae (black-lipped pika) (Eukaryotes > Animals > Mammals > Lagomorpha)
The steps and any description are KEGG's general ones. This genome's genes are matched to them by orthology.

[Interactions and regulation (reference wiring, genes placed by orthology)]
  AGT activates AGTR1.
  AGTR1 indirectly activates TGFB2/TGFB3 and TGFB1/121153777 [TGFB1].
  TGFB1/121153777 [TGFB1] activates TGFBR2.
  TGFB2/TGFB3 activates TGFBR2.
  TGFBR1 phosphorylates SMAD2/SMAD3.
  SMAD2/SMAD3 activates SMAD4.
  Calcium cation activates PRKCA group (PRKCA, PRKCB, PRKCD, PRKCE, PRKCZ).
  PRKCA group indirectly activates MAPK3/MAPK1, MAPK14 group (MAPK14, MAPK13, MAPK12, MAPK11) and MAPK9/MAPK10/MAPK8 by phosphorylation.
  PRKCA group indirectly activates NOX1 group (NOX1, CYBB, NOX4, 121167438 [NOX4]).
  MAPK14 group indirectly activates JUN and RELA/NFKB1.
  MAPK14 group indirectly activates SMAD2/SMAD3 by phosphorylation.
  JUN induces expression of TGFB1/121153777 [TGFB1], AGER, VEGFA group (VEGFA, VEGFB, VEGFC, VEGFD, 121158611 [VEGFA], 121159253 [VEGFB]), 121169720 [CCL2], SERPINE1, SELE, VCAM1, ICAM1, MMP2, IL1A/IL1B, IL6, CXCL8, TNF, F3, EDN1 and THBD.
  RELA/NFKB1 induces expression of AGER, VEGFA group, 121169720 [CCL2], SERPINE1, SELE, VCAM1, ICAM1, MMP2, IL1A/IL1B, IL6, CXCL8, TNF, F3, EDN1 and THBD.
  MAPK3/MAPK1 indirectly activates JUN and RELA/NFKB1.
  MAPK3/MAPK1 indirectly activates SMAD2/SMAD3 by phosphorylation.
  MAPK9/MAPK10/MAPK8 indirectly activates JUN and RELA/NFKB1.
  [Protein]-N(epsilon)-(carboxymethyl)lysine/[Protein]-N(epsilon)-(carboxyethyl)lysine/[Protein]-pyrraline activates AGER.
  AGER activates NOX1 group and DIAPH1.
  AGER indirectly activates PLCD1 group (PLCD1, PLCD4, PLCD3, PLCB2, PLCB3, PLCB1, PLCB4, PLCG1, PLCG2, PLCE1) and PIK3CD group (PIK3CD, PIK3CA, PIK3CB, PIK3R1, PIK3R2, 121154758 [PIK3R1_2_3]).
  AGER activates JAK2 by phosphorylation.
  PLCD1 group activates Diacylglycerol and D-myo-Inositol 1,4,5-trisphosphate.
  Diacylglycerol activates PRKCA group.
  DIAPH1 indirectly activates RAC1/CDC42.
  RAC1/CDC42 indirectly activates MAPK9/MAPK10/MAPK8 and MAPK14 group.
  PIK3CD group indirectly activates AKT3/AKT1/AKT2 and CASP3.
  AKT3/AKT1/AKT2 indirectly activates RELA/NFKB1.
  JAK2 activates 121166575 [STAT3]/121170050 [STAT3], STAT1/121166575 [STAT3]/121170050 [STAT3] and 121166574 [STAT5A] group (121166574 [STAT5A], 121170049 [STAT5A], 121166571 [STAT5B], 121170330 [STAT5B]) by phosphorylation.
  121166575 [STAT3]/121170050 [STAT3] induces expression of PIM1 and NFATC1.
  PIM1 indirectly activates NFATC1.
  121166574 [STAT5A] group induces expression of CCND1.
  STAT1/121166575 [STAT3]/121170050 [STAT3] induces expression of COL1A2/COL1A1.
  HRAS/KRAS/NRAS indirectly activates MAPK3/MAPK1 and MAPK14 group.
  N-Acylsphingosine indirectly activates MAPK9/MAPK10/MAPK8 and MAPK14 group.
  MAPK14 group indirectly activates FOXO1/121168039 [FOXO1] and BAX.
  MAPK14 group indirectly inhibits BCL2.
  BAX indirectly activates CASP3.
  BCL2 indirectly activates CASP3.
  MAPK9/MAPK10/MAPK8 indirectly activates FOXO1/121168039 [FOXO1] and BAX.
  MAPK9/MAPK10/MAPK8 indirectly inhibits BCL2.
  NOS3 indirectly activates MAPK14 group and MAPK9/MAPK10/MAPK8.
  AGER indirectly activates PRKCB.
  PRKCB indirectly activates MAPK9/MAPK10/MAPK8.

[Genes]
  PIK3CD (121161475): phosphatidylinositol 4,5-bisphosphate 3-kinase catalytic subunit delta isoform isoform X1 [K00922; EC 2.7.1.153]
  PIK3CA (121171187): phosphatidylinositol 4,5-bisphosphate 3-kinase catalytic subunit alpha isoform isoform X1 [K00922; EC 2.7.1.153]
  PIK3CB (121172364): phosphatidylinositol 4,5-bisphosphate 3-kinase catalytic subunit beta isoform [K00922; EC 2.7.1.153]
  PLCG1 (121157332): (RefSeq) 1-phosphatidylinositol 4,5-bisphosphate phosphodiesterase gamma-1 isoform X1 [K01116; EC 3.1.4.11]
  MMP2 (121158078): matrix metalloproteinase-2 (gelatinase A) [K01398; EC 3.4.24.24]
  CDK4 (121158194): cyclin-dependent kinase 4 [K02089; EC 2.7.11.22]
  BAX (121154854): apoptosis regulator BAX [K02159]
  BCL2 (121159714): apoptosis regulator Bcl-2 isoform X1 [K02161]
  CASP3 (121146714): caspase 3 [K02187; EC 3.4.22.56]
  NFKB1 (121146973): nuclear factor NF-kappa-B p105 subunit [K02580]
  121154758: phosphatidylinositol 3-kinase regulatory subunit gamma isoform X1 [K02649]
  PIK3R1 (121155633): phosphatidylinositol 3-kinase regulatory subunit alpha isoform X1 [K02649]
  PIK3R2 (121163290): phosphatidylinositol 3-kinase regulatory subunit beta [K02649]
  PRKCA (121162506): (RefSeq) protein kinase C alpha type isoform X1 [K02677; EC 2.7.11.13]
  HRAS (121150013): GTPase HRas isoform X1 [K02833]
  TNF (121161949): tumor necrosis factor superfamily, member 2 [K03156]
  F3 (121168776): (RefSeq) tissue factor [K03901]
  THBD (121157473): (RefSeq) thrombomodulin [K03907]
  SERPINE1 (121151471): (RefSeq) plasminogen activator inhibitor 1 [K03982]
  AGTR1 (121152731): (RefSeq) type-1 angiotensin II receptor [K04166]
  MAPK3 (121151568): (RefSeq) mitogen-activated protein kinase 3 [K04371; EC 2.7.11.24]
  MAPK1 (121171962): (RefSeq) mitogen-activated protein kinase 1 isoform X1 [K04371; EC 2.7.11.24]
  IL1A (121165366): interleukin 1 alpha [K04383]
  TGFBR2 (121145181): TGF-beta receptor type-2 [K04388; EC 2.7.11.30]
  RAC1 (121162778): (RefSeq) ras-related C3 botulinum toxin substrate 1 isoform X1 [K04392]
  CDC42 (121156011): (RefSeq) cell division control protein 42 homolog isoform X1 [K04393]
  MAPK9 (121145550): mitogen-activated protein kinase 8/9/10 (c-Jun N-terminal kinase) [K04440; EC 2.7.11.24]
  MAPK10 (121147366): mitogen-activated protein kinase 8/9/10 (c-Jun N-terminal kinase) [K04440; EC 2.7.11.24]
  MAPK8 (121149874): mitogen-activated protein kinase 8/9/10 (c-Jun N-terminal kinase) [K04440; EC 2.7.11.24]
  MAPK14 (121158520): p38 MAP kinase [K04441; EC 2.7.11.24]
  MAPK13 (121158521): p38 MAP kinase [K04441; EC 2.7.11.24]
  MAPK12 (121163917): p38 MAP kinase [K04441; EC 2.7.11.24]
  MAPK11 (121163930): p38 MAP kinase [K04441; EC 2.7.11.24]
  NFATC1 (121159741): nuclear factor of activated T-cells, cytoplasmic 1 [K04446]
  JAK2 (121162070): tyrosine-protein kinase JAK2 [K04447; EC 2.7.10.2]
  JUN (121155248): transcription factor AP-1 [K04448]
  AKT3 (121148020): RAC-gamma serine/threonine-protein kinase [K04456; EC 2.7.11.1]
  AKT1 (121152823): RAC-alpha serine/threonine-protein kinase isoform X1 [K04456; EC 2.7.11.1]
  AKT2 (121153647): RAC-beta serine/threonine-protein kinase isoform X1 [K04456; EC 2.7.11.1]
  SMAD2 (121159669): mothers against decapentaplegic homolog 2 [K04500]
  SMAD4 (121159683): mothers against decapentaplegic homolog 4 [K04501]
  CCND1 (121150074): G1/S-specific cyclin-D1 isoform X1 [K04503]
  IL1B (121165081): interleukin 1 beta [K04519]
  TGFBR1 (121144899): TGF-beta receptor type-1 [K04674; EC 2.7.11.30]
  121166575: signal transducer and activator of transcription 3 [K04692]
  121170050: signal transducer and activator of transcription 3 [K04692]
  PIM1 (121158537): serine/threonine-protein kinase pim-1 [K04702; EC 2.7.11.1]
  RELA (121150118): transcription factor p65 [K04735]
  IL6 (121145860): interleukin-6 [K05405]
  VEGFA (121158383): vascular endothelial growth factor A [K05448]
  121158611: vascular endothelial growth factor A [K05448]
  VEGFC (121146607): vascular endothelial growth factor C/D [K05449]
  VEGFD (121167792): vascular endothelial growth factor C/D [K05449]
  FN1 (121160567): (RefSeq) fibronectin isoform X1 [K05717]
  DIAPH1 (121166143): diaphanous 1 [K05740]
  PLCD1 (121145699): (RefSeq) 1-phosphatidylinositol 4,5-bisphosphate phosphodiesterase delta-1 isoform X1 [K05857; EC 3.1.4.11]
  PLCD4 (121160535): (RefSeq) 1-phosphatidylinositol 4,5-bisphosphate phosphodiesterase delta-4 isoform X1 [K05857; EC 3.1.4.11]
  PLCD3 (121162275): (RefSeq) 1-phosphatidylinositol 4,5-bisphosphate phosphodiesterase delta-3 [K05857; EC 3.1.4.11]
  PLCB2 (121148559): (RefSeq) 1-phosphatidylinositol 4,5-bisphosphate phosphodiesterase beta-2 isoform X1 [K05858; EC 3.1.4.11]
  PLCB3 (121150217): (RefSeq) 1-phosphatidylinositol 4,5-bisphosphate phosphodiesterase beta-3 isoform X1 [K05858; EC 3.1.4.11]
  PLCB1 (121157016): (RefSeq) 1-phosphatidylinositol 4,5-bisphosphate phosphodiesterase beta-1 isoform X1 [K05858; EC 3.1.4.11]
  PLCB4 (121157174): (RefSeq) 1-phosphatidylinositol 4,5-bisphosphate phosphodiesterase beta-4 isoform X1 [K05858; EC 3.1.4.11]
  PLCG2 (121157882): (RefSeq) 1-phosphatidylinositol 4,5-bisphosphate phosphodiesterase gamma-2 isoform X1 [K05859; EC 3.1.4.11]
  PLCE1 (121164312): (RefSeq) 1-phosphatidylinositol 4,5-bisphosphate phosphodiesterase epsilon-1 isoform X1 [K05860; EC 3.1.4.11]
  PRKCD (121165778): novel protein kinase C delta type [K06068; EC 2.7.11.13]
  COL1A2 (121145689): collagen type I alpha [K06236]
  COL1A1 (121169711): collagen type I alpha [K06236]
  COL4A4 (121158157): (RefSeq) collagen alpha-4(IV) chain [K06237]
  COL4A3 (121158158): (RefSeq) collagen alpha-3(IV) chain [K06237]
  COL4A1 (121163468): (RefSeq) collagen alpha-1(IV) chain [K06237]
  COL4A2 (121163757): (RefSeq) collagen alpha-2(IV) chain [K06237]
  121168088: collagen alpha-4(IV) chain-like [K06237]
  COL4A5 (121169268): (RefSeq) collagen alpha-5(IV) chain isoform X1 [K06237]
  COL4A6 (121169505): (RefSeq) collagen alpha-6(IV) chain [K06237]
  ICAM1 (121160459): (RefSeq) intercellular adhesion molecule 1 isoform X1 [K06490]
  SELE (121160749): (RefSeq) LOW QUALITY PROTEIN: E-selectin [K06494]
  VCAM1 (121168435): (RefSeq) vascular cell adhesion protein 1 isoform X1 [K06527]
  CDKN1B (121147292): cyclin-dependent kinase inhibitor 1B [K06624]
  121166853: cyclin-dependent kinase inhibitor 1B [K06624]
  FOXO1 (121163732): forkhead box protein O1 [K07201]
  121168039: forkhead box protein O1 [K07201]
  KRAS (121161136): (RefSeq) GTPase KRas isoform X1 [K07827]
  NRAS (121168598): (RefSeq) GTPase NRas [K07828]
  NOX1 (121169197): (RefSeq) NADPH oxidase 1 isoform X1 [K08008]
  AGT (121148034): angiotensinogen [K09821]
  CXCL8 (121147030): interleukin 8 [K10030]
  STAT1 (121150735): signal transducer and activator of transcription 1-alpha/beta isoform X1 [K11220]
  121166574: signal transducer and activator of transcription 5A [K11223]
  121170049: signal transducer and activator of transcription 5A [K11223]
  121166571: signal transducer and activator of transcription 5B [K11224]
  121170330: signal transducer and activator of transcription 5B [K11224]
  NOS3 (121170732): nitric-oxide synthase, endothelial [K13242; EC 1.14.13.39]
  TGFB1 (121153624): transforming growth factor beta-1 [K13375]
  121153777: transforming growth factor beta-1 [K13375]
  TGFB2 (121159879): transforming growth factor beta-2 [K13376]
  TGFB3 (121153129): transforming growth factor beta-3 [K13377]
  121169720: C-C motif chemokine 2 [K14624]
  EDN1 (121159015): endothelin-1 [K16366]
  VEGFB (121150087): vascular endothelial growth factor B [K16858]
  121159253: vascular endothelial growth factor B [K16858]
  PRKCE (121164860): novel protein kinase C epsilon type [K18050; EC 2.7.11.13]
  PRKCZ (121161425): atypical protein kinase C zeta type [K18952; EC 2.7.11.13]
  PRKCB (121151603): classical protein kinase C beta type [K19662; EC 2.7.11.13]
  AGER (121161796): receptor for advanced glycosylation end products [K19722]
  CYBB (121169409): cytochrome b-245 heavy chain [K21421; EC 1.-.-.-]
  NOX4 (121145251): NADPH oxidase 4 [K21423; EC 1.6.3.-]
  121167438: NADPH oxidase 4 [K21423; EC 1.6.3.-]
  SMAD3 (121148733): mothers against decapentaplegic homolog 3 [K23605]

Name of this pathway: AGE-RAGE signaling pathway in diabetic complications - Ochotona curzoniae (black-lipped pika)
KEGG pathway ocz04933
Class: Human Diseases > Endocrine and metabolic disease
